# Dscam
Organism: Mus musculus (translated from human by orthology)
Identifier: Q9ERC8
Protein name: Cell adhesion molecule DSCAM

Regulation collected from pathway and interaction resources:
- Ntn1 (Netrin-1) activates Dscam [CellChatDB, CellPhoneDB, Cellinker, SIGNOR; PMID 18585357, 22685302, 25754961]
- Dcc (Netrin receptor DCC) acts on Dscam [Cellinker; PMID 25754961]
- Dscam (Cell adhesion molecule DSCAM) acts on Dscam [Cellinker; PMID 32589946]
- Ipo5 (Importin-5) activates Dscam [SIGNOR; PMID 30745319]
- Pak1 acts on Dscam [HPRD, PhosphoPoint; PMID 15169762]
- Tnfrsf8 (Tumor necrosis factor receptor superfamily member 8) acts on Dscam [Cellinker, Wojtowicz2020; PMID 32822567]
- Signalling regulators without a cited paper, each activates Dscam: Esr1, Foxa1, Ncoa3 [Wang]
- Esr1 (Estrogen receptor) regulates transcription of Dscam [HTRIdb, PAZAR, ReMap, DoRothEA confidence B; PMID 18414489]
- Hif1a (Hypoxia-inducible factor 1-alpha) regulates transcription of Dscam [PAZAR, ReMap, DoRothEA confidence B; PMID 21447827]